Urea cycle in Cytobacillus solani

Class: Nitrogen metabolism. Proteins placed by automatic annotation (unreviewed entries).

Sub-pathway: L-ornithine and urea from L-arginine
Step 1 of 1: arginase (EC 3.5.3.1). Genes: AN957_00740 (A0A0Q3VRA1)
  L-arginine + H2O = urea + L-ornithine [RHEA:20569]
